Transport, Outer Membrane in Ulvibacter litoralis DSM 16195
Subsystem of EMBL GEMs Ulvibacter litoralis DSM 16195, a genome-scale metabolic model of Ulvibacter litoralis DSM 16195. It holds 15 reactions and 6 genes.
The model file names no subsystems; reactions are grouped by the subsystem or pathway that their identifiers have in BiGG, VMH, KEGG or MetaCyc, so a group may be only a fragment of its pathway.

reaction | equation | compartment | EC | gene rule | PMID
3-methylbutanoic acid transport via diffusion (extracellular to periplasm) | 3-Methylbutanoic acid [extracellular space] <=> 3-Methylbutanoic acid [periplasm] | several | - | WP_093140323.1 or WP_093141082.1 | -
Arsenate transporter (extracellular to periplasm) | Arsenate [extracellular space] <=> Arsenate [periplasm] | several | - | WP_093140323.1 or WP_093141082.1 | -
Fe-enterobactin transport via ton system (extracellular) | Fe-enterobactin [extracellular space] + H+ [periplasm] => H+ [cytosol] + Fe-enterobactin [periplasm] | several | - | - | -
Guanine transport via diffusion (extracellular to periplasm) | Guanine [extracellular space] <=> Guanine [periplasm] | several | - | WP_093140323.1 or WP_093141082.1 | -
Bicarbonate transport via diffusion (extracellular to periplasm) | Bicarbonate [extracellular space] <=> Bicarbonate [periplasm] | several | - | - | -
Hexadecanoate transport via facilitated irreversible diffusion (extracellular to periplasm) | Hexadecanoate (n-C16:0) [extracellular space] => Hexadecanoate (n-C16:0) [periplasm] | several | - | WP_093145370.1 | -
Isobutyrate transport via diffusion (extracellular to periplasm) | Isobutyrate [extracellular space] <=> Isobutyrate [periplasm] | several | - | WP_093140323.1 or WP_093141082.1 | -
KDO(2)-lipid IV A transport via vector (periplasm to extracellular) | KDO(2)-lipid IV(A) [periplasm] => KDO(2)-lipid IV(A) [extracellular space] | several | - | - | -
Octadecenoate (n-C18:1) transport via facilitated irreversible diffusion (extracellular to periplasm) | Octadecenoate (n-C18:1) [extracellular space] => Octadecenoate (n-C18:1) [periplasm] | several | - | WP_093145370.1 | -
Toluene  outer membrane porin transport | Toluene [extracellular space] <=> Toluene [periplasm] | several | - | WP_093140323.1 or WP_093141082.1 | -
Tetradecenoate transport via facilitated irreversible diffusion (extracellular to periplasm) | Tetradecenoate (n-C14:1) [extracellular space] => Tetradecenoate (n-C14:1) [periplasm] | several | - | WP_093145370.1 | -
Novobiocin transport via diffusion (extracellular to periplasm) | Novobiocin [extracellular space] <=> Novobiocin [periplasm] | several | - | none (spontaneous) | -
Novobiocin transport via TolC system | H+ [periplasm] + Novobiocin [periplasm] => H+ [cytosol] + Novobiocin [extracellular space] | several | - | WP_093141146.1 and WP_093141496.1 and WP_093143215.1 | -
Rifampin transport via diffusion (extracellular to periplasm) | Rifampin [extracellular space] <=> Rifampin [periplasm] | several | - | none (spontaneous) | -
Rifampin transport via TolC system | H+ [periplasm] + Rifampin [periplasm] => H+ [cytosol] + Rifampin [extracellular space] | several | - | WP_093141146.1 and WP_093141496.1 and WP_093143215.1 | -